Tetrahydrofolate biosynthesis in Flavobacterium aurantiibacter

Class: Cofactor biosynthesis. Proteins placed by automatic annotation (unreviewed entries).

Sub-pathway: 2-amino-4-hydroxy-6-hydroxymethyl-7,8-dihydropteridine diphosphate from 7,8-dihydroneopterin triphosphate
Step 3 of 4: dihydroneopterin aldolase (EC 4.1.2.25). Genes: folB (CHX27_12755, A0A255ZJ77)
  7,8-dihydroneopterin = 6-hydroxymethyl-7,8-dihydropterin + glycolaldehyde [RHEA:10540]

Sub-pathway: 5,6,7,8-tetrahydrofolate from 7,8-dihydrofolate
Step 1 of 1: dihydrofolate reductase (EC 1.5.1.3). Genes: CHX27_08985 (A0A255ZS52)
  (6S)-5,6,7,8-tetrahydrofolate + NADP(+) = 7,8-dihydrofolate + NADPH + H(+) [RHEA:15009]

Not placed at a step:
Other members. Genes: folK (CHX27_07265, A0A255ZV61)
